Lipoate biosynthesis in Rhodoblastus SSC7

Genome GCA_013693735.1 (Alphaproteobacteria); 2 of 3 orthologous groups present.

- LipA, Lipoate synthase (COG0320; EC 2.8.1.8): HZY79_12850 (QLP98077.1, 327 aa)
- LipB, Lipoate-protein ligase B (COG0321; EC 2.3.1.181): HZY79_13780 (QLP98220.1, 249 aa)
Not found in this genome: LplA (COG0095)
